Pathway: Diabetic cardiomyopathy - Rattus norvegicus (rat)
KEGG pathway rno05415
Organism: Rattus norvegicus (rat) (Eukaryotes > Animals > Mammals > Rodents)
Projected from a reference pathway through KEGG orthologs, so not all of it need apply to this organism.
Class: Human Diseases > Cardiovascular disease

Diabetic cardiomyopathy has been defined as left ventricular dysfunction that occurs among patients with diabetes mellitus independent of a recognized cause such as coronary artery disease or hypertension. The pathogenesis of diabetic cardiomyopathy broadly involves hyperglycemia, increased circulating fatty acids, and insulin resistance contributing to reactive oxygen species (ROS) generation, mitochondrial dysfunction, impaired calcium metabolism, Renin-Angiotensin System (RAS) activation, and altered substrate metabolism. These effects result in cardiac fibrosis, hypertrophy, cardiomyocyte death, contractile dysfunction, endothelial cell damage and eventually heart failure. In the process of cardiac fibrosis, cardiac fibroblasts are the final effector cell.

[Interactions and regulation (reference wiring, genes placed by orthology)]
UDP-N-acetyl-alpha-D-glucosamine activates Camk2a group (Camk2a, Camk2d, Camk2b, Camk2g), Tnni3 and Pln.
UDP-N-acetyl-alpha-D-glucosamine inhibits Sp1.
Camk2a group activates Ryr2.
Sp1 indirectly activates Atp2a1/Atp2a3/Atp2a2.
Prkcb indirectly activates Nfkb1/Rela.
Nfkb1/Rela induces expression of Mmp2/Mmp9, Col1a2/Col1a1/Col3a1 and Tgfb1/Tgfb2/Tgfb3.
Nfkb1/Rela indirectly activates Agt, Ren and Cma1/Mcpt1l1.
[Protein]-N(epsilon)-(carboxymethyl)lysine/[Protein]-N(epsilon)-(carboxyethyl)lysine/[Protein]-pyrraline indirectly activates Nfkb1/Rela.
[Protein]-N(epsilon)-(carboxymethyl)lysine/[Protein]-N(epsilon)-(carboxyethyl)lysine/[Protein]-pyrraline activates Ager.
Ager indirectly activates Mapk14 group (Mapk14, Mapk12, Mapk13, Mapk11), the complex of Cybb + Cyba + Ncf1 + Ncf2 + Rac1/Rac2 + Ncf4, Nfkb1/Rela and Mapk10/Mapk9/Mapk8.
Ren activates Angiotensin I.
Hydrogen peroxide/Superoxide indirectly activates Nfkb1/Rela.
Cma1/Mcpt1l1 activates Angiotensin II.
Agtr1a/Agtr1b indirectly activates the complex of Cybb + Cyba + Ncf1 + Ncf2 + Rac1/Rac2 + Ncf4.
Fatty acid activates Ppara.
Ppara induces expression of Cpt1b, Pdk3/Pdk2/Pdk4 and Cd36 group (Cd36, Cd36l1, Cd36l2, 134486712 [CD36]).
Ins2/Ins1 activates Insr.
Insr activates Irs1 by phosphorylation.
Irs1 has lost its interaction with Pik3cb group (Pik3cb, Pik3ca, Pik3cd, Pik3r1, Pik3r3, Pik3r2, 134484121 [PIK3CA_B_D]).
Pik3cb group has lost its interaction with Phosphatidylinositol-3,4,5-trisphosphate.
Phosphatidylinositol-3,4,5-trisphosphate activates Akt1/Akt2/Akt3.
Akt1/Akt2/Akt3 indirectly activates Mtor.
Akt1/Akt2/Akt3 activates Tbc1d4 by phosphorylation.
Akt1/Akt2/Akt3 has lost its interaction with Gsk3b.
Gsk3b inhibits Gys2/Gys1 by phosphorylation.
Gys2/Gys1 activates Starch.
Pten inhibits Phosphatidylinositol-3,4,5-trisphosphate by dephosphorylation.
N-Acylsphingosine activates Prkca/Prkcd, Ptpa, Ppp1ca/Ppp1cc/Ppp1cb, Ctsd and Prkcz.
Prkca/Prkcd inhibits Irs1 by phosphorylation.
Pdk3/Pdk2/Pdk4 inhibits Pdha2/Pdha1/Pdhb.
Hydrogen peroxide activates Vdac1 group (Vdac1, Vdac2, Vdac3, Slc25a5, Slc25a4, Slc25a31, Slc25a5l1, Ppif, Slc25a5-ps11).
Hydrogen peroxide/Superoxide indirectly activates Prkca/Prkcb/Prkcg.
Prkca/Prkcb/Prkcg indirectly inhibits Nos3.
Nos3 activates Nitric oxide.
UDP-N-acetyl-alpha-D-glucosamine inhibits Nos3.
Parp1 inhibits Gapdh group (Gapdh, Gapdhl6, Gapdhl10, Gapdhl9, Gapdhl3, Gapdhl2, 120101714 [GAPDH], 120096209 [GAPDH], 134480667 [GAPDH], 134480898 [GAPDH], 134483684 [GAPDH], Gapdh-ps119, 134487102 [GAPDH]).
Tgfb1/Tgfb2/Tgfb3 activates Tgfbr1/Tgfbr2.
Tgfbr1/Tgfbr2 activates Smad2/Smad3.
Smad2/Smad3 induces expression of Tgfb1/Tgfb2/Tgfb3, Col1a2/Col1a1/Col3a1 and Mmp2/Mmp9.
Ace/Ace3 activates Angiotensin II.
Angiotensin II activates Agtr1a/Agtr1b.
Agtr1a/Agtr1b indirectly activates Plcb1 group (Plcb1, Plcb3, Plcb2, Plcb4).
D-Glucose indirectly activates Prkcb.
Prkcb indirectly activates Tgfb1/Tgfb2/Tgfb3, Col1a2/Col1a1/Col3a1 and Mmp2/Mmp9.
Diacylglycerol activates Plcb1 group and Prkcb.
D-Glucose indirectly inhibits G6pd.
G6pd has lost its interaction with NADPH.
Gsr has lost its interaction with Glutathione.

[Genes]
Slc2a1 (24778): solute carrier family 2, facilitated glucose transporter member 1 [K07299]
Slc2a4 (25139): solute carrier family 2, facilitated glucose transporter member 4 [K07191]
Gfpt2 (360518): glutamine--fructose-6-phosphate aminotransferase [isomerizing] 2 [K00820; EC 2.6.1.16]
Gfpt1 (297417): glutamine--fructose-6-phosphate aminotransferase [isomerizing] 1 [K00820; EC 2.6.1.16]
Camk2a (25400): calcium/calmodulin-dependent protein kinase type II subunit alpha [K04515; EC 2.7.11.17]
Camk2d (24246): calcium/calmodulin-dependent protein kinase type II subunit delta [K04515; EC 2.7.11.17]
Camk2b (24245): calcium/calmodulin-dependent protein kinase type II subunit beta isoform 2 [K04515; EC 2.7.11.17]
Camk2g (171140): calcium/calmodulin-dependent protein kinase type II subunit gamma [K04515; EC 2.7.11.17]
Tnni3 (29248): troponin I, cardiac muscle [K12044]
Ryr2 (689560): ryanodine receptor 2 isoform 1 [K04962]
Pln (64672): cardiac phospholamban [K05852]
Atp2a1 (116601): sarcoplasmic/endoplasmic reticulum calcium ATPase 1 [K05853; EC 7.2.2.10]
Atp2a3 (25391): sarcoplasmic/endoplasmic reticulum calcium ATPase 3 [K05853; EC 7.2.2.10]
Atp2a2 (29693): sarcoplasmic/endoplasmic reticulum calcium ATPase 2 isoform b [K05853; EC 7.2.2.10]
Sp1 (24790): transcription factor Sp1 [K04684]
Agt (24179): angiotensinogen precursor [K09821]
Ren (24715): renin precursor [K01380; EC 3.4.23.15]
Cma1 (25627): chymase precursor [K01329; EC 3.4.21.39]
Mcpt1l1 (100360872): mast cell protease 1 preproprotein [K01329; EC 3.4.21.39]
Prkcb (25023): protein kinase C beta type isoform 2 [K19662; EC 2.7.11.13]
Ager (81722): advanced glycosylation end product-specific receptor precursor [K19722]
Cybb (66021): cytochrome b-245 beta chain [K21421; EC 1.-.-.-]
Ncf1 (114553): neutrophil cytosolic factor 1 [K08011]
Cyba (79129): cytochrome b-245 light chain [K08009]
Ncf2 (364018): neutrophil cytosol factor 2 [K08010]
Ncf4 (500904): neutrophil cytosol factor 4 [K08012]
Rac1 (363875): ras-related C3 botulinum toxin substrate 1 [K04392]
Rac2 (366957): ras-related C3 botulinum toxin substrate 2 [K07860]
Agtr1a (24180): type-1A angiotensin II receptor [K04166]
Agtr1b (81638): type-1B angiotensin II receptor [K04166]
Nfkb1 (81736): nuclear factor NF-kappa-B p105 subunit [K02580]
Rela (309165): transcription factor p65 [K04735]
Mapk14 (81649): mitogen-activated protein kinase 14 [K04441; EC 2.7.11.24]
Mapk12 (60352): mitogen-activated protein kinase 12 [K04441; EC 2.7.11.24]
Mapk13 (29513): mitogen-activated protein kinase 13 [K04441; EC 2.7.11.24]
Mapk11 (689314): mitogen-activated protein kinase 11 [K04441; EC 2.7.11.24]
Mapk10 (25272): mitogen-activated protein kinase 10 isoform 2 [K04440; EC 2.7.11.24]
Mapk9 (50658): mitogen-activated protein kinase 9 isoform 2 [K04440; EC 2.7.11.24]
Mapk8 (116554): mitogen-activated protein kinase 8 [K04440; EC 2.7.11.24]
Mmp2 (81686): 72 kDa type IV collagenase precursor [K01398; EC 3.4.24.24]
Mmp9 (81687): matrix metalloproteinase-9 precursor [K01403; EC 3.4.24.35]
Col1a2 (84352): collagen alpha-2(I) chain precursor [K06236]
Col1a1 (29393): collagen alpha-1(I) chain precursor [K06236]
Col3a1 (84032): collagen alpha-1(III) chain precursor [K19720]
Tgfb1 (59086): transforming growth factor beta-1 proprotein precursor [K13375]
Tgfb2 (81809): transforming growth factor beta-2 proprotein precursor [K13376]
Tgfb3 (25717): transforming growth factor beta-3 proprotein preproprotein [K13377]
Cd36 (29184): platelet glycoprotein 4 [K06259]
Cd36l1 (499985): Cd36 antigen-like [K06259]
Cd36l2 (120093085): platelet glycoprotein 4-like [K06259]
134486712: platelet glycoprotein 4-like [K06259]
Ppara (25747): peroxisome proliferator-activated receptor alpha [K07294]
Cpt1b (25756): carnitine O-palmitoyltransferase 1, muscle isoform [K19523; EC 2.3.1.21]
Pdk3 (296849): pyruvate dehydrogenase kinase, isozyme 3 [K00898; EC 2.7.11.2]
Pdk2 (81530): pyruvate dehydrogenase kinase, isozyme 2 [K00898; EC 2.7.11.2]
Pdk4 (89813): pyruvate dehydrogenase kinase, isozyme 4 [K00898; EC 2.7.11.2]
Prkca (24680): protein kinase C alpha type [K02677; EC 2.7.11.13]
Prkcd (170538): protein kinase C delta type [K06068; EC 2.7.11.13]
Ptpa (362102): serine/threonine-protein phosphatase 2A activator [K17605]
Ppp1ca (24668): serine/threonine-protein phosphatase PP1-alpha catalytic subunit [K06269; EC 3.1.3.16]
Ppp1cc (24669): serine/threonine-protein phosphatase PP1-gamma catalytic subunit isoform 1 [K06269; EC 3.1.3.16]
Ppp1cb (25594): serine/threonine-protein phosphatase PP1-beta catalytic subunit [K06269; EC 3.1.3.16]
Ctsd (171293): cathepsin D precursor [K01379; EC 3.4.23.5]
Prkcz (25522): protein kinase C zeta type [K18952; EC 2.7.11.13]
Cpt2 (25413): carnitine O-palmitoyltransferase 2, mitochondrial precursor [K08766; EC 2.3.1.21]
Ins2 (24506): insulin-2 preproprotein [K04526]
Ins1 (24505): insulin-1 preproprotein [K04526]
Insr (24954): insulin receptor preproprotein [K04527; EC 2.7.10.1]
Irs1 (25467): insulin receptor substrate 1 [K16172]
Pik3cb (85243): phosphatidylinositol 4,5-bisphosphate 3-kinase catalytic subunit beta isoform [K00922; EC 2.7.1.153]
Pik3ca (170911): phosphatidylinositol 4,5-bisphosphate 3-kinase catalytic subunit alpha isoform [K00922; EC 2.7.1.153]
Pik3cd (366508): phosphatidylinositol 4,5-bisphosphate 3-kinase catalytic subunit delta isoform [K00922; EC 2.7.1.153]
134484121: LOW QUALITY PROTEIN: phosphatidylinositol 4,5-bisphosphate 3-kinase catalytic subunit alpha isoform-like [K00922; EC 2.7.1.153]
Pik3r1 (25513): phosphatidylinositol 3-kinase regulatory subunit alpha [K02649]
Pik3r3 (60664): phosphatidylinositol 3-kinase regulatory subunit gamma [K02649]
Pik3r2 (29741): phosphatidylinositol 3-kinase regulatory subunit beta [K02649]
Pten (50557): phosphatidylinositol 3,4,5-trisphosphate 3-phosphatase and dual-specificity protein phosphatase PTEN [K01110; EC 3.1.3.16, 3.1.3.48, 3.1.3.67]
Akt1 (24185): RAC-alpha serine/threonine-protein kinase [K04456; EC 2.7.11.1]
Akt2 (25233): RAC-beta serine/threonine-protein kinase [K04456; EC 2.7.11.1]
Akt3 (29414): RAC-gamma serine/threonine-protein kinase [K04456; EC 2.7.11.1]
Mtor (56718): serine/threonine-protein kinase mTOR [K07203; EC 2.7.11.1]
Gsk3b (84027): glycogen synthase kinase-3 beta [K03083; EC 2.7.11.26]
Gys2 (25623): glycogen [starch] synthase, liver [K00693; EC 2.4.1.11]
Gys1 (690987): glycogen [starch] synthase, muscle [K00693; EC 2.4.1.11]
Tbc1d4 (306117): similar to TBC1 domain family member 4 [K17902]
Mpc1l (503429): mitochondrial pyruvate carrier 1-like protein [K22138]
Mpc1 (171087): mitochondrial pyruvate carrier 1 [K22138]
Mpc2 (100359982): mitochondrial pyruvate carrier 2 isoform 1 [K22139]
Pdha2 (117098): pyruvate dehydrogenase E1 component subunit alpha, testis-specific form, mitochondrial precursor [K00161; EC 1.2.4.1]
Pdha1 (29554): pyruvate dehydrogenase E1 component subunit alpha, somatic form, mitochondrial precursor [K00161; EC 1.2.4.1]
Pdhb (289950): pyruvate dehydrogenase E1 component subunit beta, mitochondrial precursor [K00162; EC 1.2.4.1]
mt-Nd1 (26193): NADH dehydrogenase subunit 1 [K03878; EC 7.1.1.2]
mt-Nd2 (26194): NADH dehydrogenase subunit 2 [K03879; EC 7.1.1.2]
mt-Nd3 (26199): NADH dehydrogenase subunit 3 [K03880; EC 7.1.1.2]
mt-Nd4 (26201): NADH dehydrogenase subunit 4 [K03881; EC 7.1.1.2]
mt-Nd4l (26200): NADH dehydrogenase subunit 4L [K03882; EC 7.1.1.2]
mt-Nd5 (26202): NADH dehydrogenase subunit 5 [K03883; EC 7.1.1.2]
mt-Nd6 (26203): NADH dehydrogenase subunit 6 [K03884; EC 7.1.1.2]
Ndufv1 (293655): NADH dehydrogenase [ubiquinone] flavoprotein 1, mitochondrial [K03942; EC 7.1.1.2]
Ndufv2 (81728): NADH dehydrogenase [ubiquinone] flavoprotein 2, mitochondrial precursor [K03943; EC 7.1.1.2]
Ndufv3 (64539): NADH dehydrogenase [ubiquinone] flavoprotein 3, mitochondrial isoform 2 [K03944]
Ndufa1 (363441): NADH dehydrogenase [ubiquinone] 1 alpha subcomplex subunit 1 [K03945]
Ndufa2 (291660): NADH dehydrogenase [ubiquinone] 1 alpha subcomplex subunit 2 [K03946]
120099907: NADH dehydrogenase (ubiquinone) 1 alpha subcomplex subunit 2 [K03946]
Ndufa3 (691001): NADH dehydrogenase [ubiquinone] 1 alpha subcomplex subunit 3 [K03947]
Coxfa4 (681024): cytochrome c oxidase subunit NDUFA4 [K03948]
Coxfa4l2 (100362331): NADH dehydrogenase [ubiquinone] 1 alpha subcomplex subunit 4-like 2 [K03948]
Ndufa5 (25488): NADH dehydrogenase [ubiquinone] 1 alpha subcomplex subunit 5 [K03949]
Ndufa6 (315167): NADH dehydrogenase [ubiquinone] 1 alpha subcomplex subunit 6 [K03950]
Ndufa7 (299643): NADH dehydrogenase [ubiquinone] 1 alpha subcomplex subunit 7 [K03951]
120101567: NADH dehydrogenase (ubiquinone) 1 alpha subcomplex subunit 7 [K03951]
Ndufa8 (296658): NADH dehydrogenase [ubiquinone] 1 alpha subcomplex subunit 8 [K03952]
Ndufa9 (362440): NADH dehydrogenase [ubiquinone] 1 alpha subcomplex subunit 9, mitochondrial [K03953]
Ndufa10l1 (316632): NADH dehydrogenase (ubiquinone) 1 alpha subcomplex 10-like [K03954]
Ndufa10 (678759): NADH dehydrogenase [ubiquinone] 1 alpha subcomplex subunit 10, mitochondrial precursor [K03954]
Ndufab1 (293453): acyl carrier protein, mitochondrial [K03955]
Ndufa11 (301123): NADH dehydrogenase [ubiquinone] 1 alpha subcomplex subunit 11 [K03956]
Ndufa12 (299739): NADH dehydrogenase [ubiquinone] 1 alpha subcomplex subunit 12 [K11352]
Ndufa13 (100911483): NADH dehydrogenase [ubiquinone] 1 alpha subcomplex subunit 13 [K11353]
Ndufb1 (100912357): nADH dehydrogenase [ubiquinone] 1 beta subcomplex subunit 1 [K03957]
Ndufb2 (362344): NADH dehydrogenase [ubiquinone] 1 beta subcomplex subunit 2, mitochondrial [K03958]
Ndufb3 (301427): NADH dehydrogenase [ubiquinone] 1 beta subcomplex subunit 3 [K03959]
Ndufb3l1 (103690609): NADH dehydrogenase [ubiquinone] 1 beta subcomplex subunit 3-like [K03959]
Ndufb3l3 (103694107): NADH dehydrogenase [ubiquinone] 1 beta subcomplex subunit 3-like [K03959]
Ndufb3l2 (103691697): NADH dehydrogenase [ubiquinone] 1 beta subcomplex subunit 3-like [K03959]
120098318: NADH dehydrogenase (ubiquinone) 1 beta subcomplex subunit 3 [K03959]
Ndufb4 (288088): NADH dehydrogenase [ubiquinone] 1 beta subcomplex subunit 4 [K03960]
Ndufb4l3 (499131): similar to NADH:ubiquinone oxidoreductase B15 subunit [K03960]
Ndufb4l4 (100361934): NADH dehydrogenase [ubiquinone] 1 beta subcomplex subunit 4-like [K03960]
Ndufb4l5 (103691107): NADH dehydrogenase [ubiquinone] 1 beta subcomplex subunit 4-like [K03960]
120094308: NADH dehydrogenase (ubiquinone) 1 beta subcomplex subunit 4 [K03960]
Ndufb4l1 (501886): NADH dehydrogenase [ubiquinone] 1 beta subcomplex subunit 4-like [K03960]
Ndufb5 (294964): NADH dehydrogenase [ubiquinone] 1 beta subcomplex subunit 5, mitochondrial [K03961]
Ndufb6 (297990): NADH dehydrogenase [ubiquinone] 1 beta subcomplex subunit 6 [K03962]
Ndufb7 (361385): NADH dehydrogenase [ubiquinone] 1 beta subcomplex subunit 7 [K03963]
Ndufb8 (293991): NADH dehydrogenase [ubiquinone] 1 beta subcomplex subunit 8, mitochondrial [K03964]
Ndufb9 (299954): NADH dehydrogenase [ubiquinone] 1 beta subcomplex subunit 9 [K03965]
Ndufb10 (681418): NADH dehydrogenase [ubiquinone] 1 beta subcomplex subunit 10 [K03966]
Ndufb11 (299310): NADH dehydrogenase [ubiquinone] 1 beta subcomplex subunit 11, mitochondrial [K11351]
Ndufs1 (301458): NADH-ubiquinone oxidoreductase 75 kDa subunit, mitochondrial precursor [K03934; EC 7.1.1.2]
Ndufs2 (289218): NADH dehydrogenase [ubiquinone] iron-sulfur protein 2, mitochondrial precursor [K03935; EC 7.1.1.2]
Ndufs3 (295923): NADH dehydrogenase [ubiquinone] iron-sulfur protein 3, mitochondrial [K03936; EC 7.1.1.2]
Ndufs4 (499529): NADH dehydrogenase [ubiquinone] iron-sulfur protein 4, mitochondrial precursor [K03937]
Ndufs5 (362588): NADH dehydrogenase [ubiquinone] iron-sulfur protein 5 [K03938]
Ndufs6 (679739): NADH dehydrogenase [ubiquinone] iron-sulfur protein 6 [K03939]
Ndufs7 (362837): NADH dehydrogenase [ubiquinone] iron-sulfur protein 7, mitochondrial [K03940; EC 7.1.1.2]
Ndufs8 (293652): NADH dehydrogenase [ubiquinone] iron-sulfur protein 8, mitochondrial [K03941; EC 7.1.1.2]
Ndufc1 (689938): NADH dehydrogenase [ubiquinone] 1 subunit C1, mitochondrial [K03967]
Ndufc2 (293130): NADH dehydrogenase [ubiquinone] 1 subunit C2 [K03968]
Sdha (157074): succinate dehydrogenase [ubiquinone] flavoprotein subunit, mitochondrial precursor [K00234; EC 1.3.5.1]
Sdhb (298596): succinate dehydrogenase [ubiquinone] iron-sulfur subunit, mitochondrial precursor [K00235; EC 1.3.5.1]
Sdhc (289217): succinate dehydrogenase cytochrome b560 subunit, mitochondrial [K00236]
Sdhd (363061): succinate dehydrogenase [ubiquinone] cytochrome b small subunit, mitochondrial [K00237]
Uqcrfs1 (291103): cytochrome b-c1 complex subunit Rieske, mitochondrial [K00411; EC 7.1.1.8]
mt-Cytb (26192): cytochrome b [K00412]
Cyc1 (300047): cytochrome c-1 [K00413]
Uqcrc1 (301011): cytochrome b-c1 complex subunit 1, mitochondrial precursor [K00414]
Uqcrc2 (293448): cytochrome b-c1 complex subunit 2, mitochondrial precursor [K00415]
Uqcrh (366448): cytochrome b-c1 complex subunit 6, mitochondrial [K00416]
Uqcrb (362897): cytochrome b-c1 complex subunit 7 [K00417]
Uqcrbl2 (103693740): cytochrome b-c1 complex subunit 7-like [K00417]
Uqcrbl1 (685596): cytochrome b-c1 complex subunit 7-like [K00417]
Uqcrq (497902): cytochrome b-c1 complex subunit 8 [K00418]
Uqcr10 (685322): ubiquinol-cytochrome c reductase complex 7.2kDa protein [K00419]
Uqcr11 (690848): ubiquinol-cytochrome c reductase, complex III subunit XI [K00420]
120097699: ubiquinol-cytochrome c reductase subunit 10 [K00420]
Uqcr11l1 (100362798): cytochrome b-c1 complex subunit 10-like [K00420]
mt-Co3 (26204): cytochrome c oxidase subunit III [K02262]
mt-Co1 (26195): cytochrome c oxidase subunit I [K02256; EC 7.1.1.9]
mt-Co2 (26198): cytochrome c oxidase subunit II [K02261]
Cox4i2 (84683): cytochrome c oxidase subunit 4 isoform 2, mitochondrial isoform 2 precursor [K02263]
Cox4i1 (29445): cytochrome c oxidase subunit 4 isoform 1, mitochondrial precursor [K02263]
Cox5a (252934): cytochrome c oxidase subunit 5A, mitochondrial precursor [K02264]
100361008: cytochrome c oxidase subunit 5a [K02264]
Cox5b (94194): cytochrome c oxidase subunit 5B, mitochondrial precursor [K02265]
Cox6a2 (25278): cytochrome c oxidase subunit 6A2, mitochondrial precursor [K02266]
Cox6a1 (25282): cytochrome c oxidase subunit 6A1, mitochondrial precursor [K02266]
Cox6b1 (688869): cytochrome c oxidase subunit 6B1 [K02267]
Cox6b2 (654441): cytochrome c oxidase subunit 6B2 [K02267]
120103152: cytochrome c oxidase subunit 6b [K02267]
Cox6c (54322): cytochrome c oxidase subunit 6C-2 [K02268]
120098258: cytochrome c oxidase subunit 6c [K02268]
Cox7a2 (29507): cytochrome c oxidase subunit 7A2, mitochondrial precursor [K02270]
Cox7a2l (298762): cytochrome c oxidase subunit 7A2 like [K02270]
Cox7a2-ps2 (688386): cytochrome c oxidase subunit 7A2, mitochondrial [K02270]
Cox7a1 (687508): cytochrome c oxidase subunit 7A1 [K02270]
Cox7b (303393): cytochrome c oxidase subunit 7B, mitochondrial precursor [K02271]
Cox7b2 (100361960): cytochrome c oxidase subunit 7B, mitochondrial [K02271]
Cox7c (100188937): cytochrome c oxidase subunit 7C, mitochondrial [K02272]
Cox7cl1 (100360357): cytochrome c oxidase subunit 7C, mitochondrial-like [K02272]
120095266: cytochrome c oxidase subunit 7c [K02272]
Cox8b (25250): cytochrome c oxidase subunit 8B, mitochondrial precursor [K02273]
Cox8c (360229): cytochrome c oxidase subunit 8C, mitochondrial [K02273]
Cox8a (171335): cytochrome c oxidase subunit 8A, mitochondrial precursor [K02273]
Atp5f1a (65262): ATP synthase subunit alpha, mitochondrial precursor [K02132]
Atp5f1b (171374): ATP synthase subunit beta, mitochondrial precursor [K02133; EC 7.1.2.2]
Atp5f1c (116550): ATP synthase subunit gamma, mitochondrial [K02136]
Atp5f1d (245965): ATP synthase subunit delta, mitochondrial precursor [K02134]
Atp5f1e (245958): ATP synthase subunit epsilon, mitochondrial [K02135]
100361879: F-type H+-transporting ATPase subunit epsilon [K02135]
mt-Atp6 (26197): ATP synthase F0 subunit 6 [K02126]
Atp5pb (171375): ATP synthase F(0) complex subunit B1, mitochondrial precursor [K02127]
Atp5mc2 (171082): ATP synthase F(0) complex subunit C2, mitochondrial precursor [K02128]
Atp5mc3 (114630): ATP synthase F(0) complex subunit C3, mitochondrial precursor [K02128]
Atp5mc1 (29754): ATP synthase F(0) complex subunit C1, mitochondrial precursor [K02128]
Atp5mc2l1 (100361833): ATP synthase F(0) complex subunit C2, mitochondrial-like [K02128]
Atp5mc2l2 (499512): ATP synthase F(0) complex subunit C2, mitochondrial-like [K02128]
Atp5mc1l1 (689961): ATP synthase F(0) complex subunit C1, mitochondrial-like [K02128]
Atp5mc1l2 (366614): ATP synthase F(0) complex subunit C1, mitochondrial-like [K02128]
120098314: F-type H+-transporting ATPase subunit c [K02128]
Atp5pd (641434): ATP synthase subunit d, mitochondrial [K02138]
Atp5pdl1 (688022): ATP synthase subunit d, mitochondrial-like [K02138]
Atp5po (192241): ATP synthase subunit O, mitochondrial precursor [K02137]
Atp5pf (94271): ATP synthase-coupling factor 6, mitochondrial precursor [K02131]
mt-Atp8 (26196): ATP synthase F0 subunit 8 [K02125]
Vdac1 (83529): voltage-dependent anion-selective channel protein 1 [K05862]
Vdac2 (83531): voltage-dependent anion-selective channel protein 2 [K15040]
Vdac3 (83532): voltage-dependent anion-selective channel protein 3 [K15041]
Slc25a5 (25176): ADP/ATP translocase 2 [K05863]
Slc25a4 (85333): ADP/ATP translocase 1 [K05863]
Slc25a31 (689108): ADP/ATP translocase 4 [K05863]
Slc25a5-ps11 (498885): solute carrier family 25 member 6 [K05863]
Slc25a5l1 (500871): ADP/ATP translocase 2-like [K05863]
Ppif (282819): peptidyl-prolyl cis-trans isomerase F, mitochondrial precursor [K09565; EC 5.2.1.8]
Prkcg (24681): protein kinase C gamma type [K19663; EC 2.7.11.13]
Nos3 (24600): nitric oxide synthase, endothelial [K13242; EC 1.14.13.39]
Gapdh (24383): glyceraldehyde-3-phosphate dehydrogenase [K00134; EC 1.2.1.12]
Gapdhl6 (303448): uncharacterized protein LOC303448 [K00134; EC 1.2.1.12]
Gapdhl10 (290604): glyceraldehyde-3-phosphate dehydrogenase-like [K00134; EC 1.2.1.12]
Gapdhl9 (295423): glyceraldehyde-3-phosphate dehydrogenase-like [K00134; EC 1.2.1.12]
120101714: glyceraldehyde-3-phosphate dehydrogenase-like [K00134; EC 1.2.1.12]
120096209: glyceraldehyde-3-phosphate dehydrogenase-like [K00134; EC 1.2.1.12]
Gapdhl3 (108352954): glyceraldehyde-3-phosphate dehydrogenase-like [K00134; EC 1.2.1.12]
Gapdhl2 (108349792): glyceraldehyde-3-phosphate dehydrogenase-like [K00134; EC 1.2.1.12]
134480667: glyceraldehyde-3-phosphate dehydrogenase-like [K00134; EC 1.2.1.12]
134480898: glyceraldehyde-3-phosphate dehydrogenase-like [K00134; EC 1.2.1.12]
134483684: glyceraldehyde-3-phosphate dehydrogenase-like [K00134; EC 1.2.1.12]
Gapdh-ps119 (134486952): glyceraldehyde-3-phosphate dehydrogenase [K00134; EC 1.2.1.12]
134487102: glyceraldehyde-3-phosphate dehydrogenase-like [K00134; EC 1.2.1.12]
Parp1 (25591): poly [ADP-ribose] polymerase 1 [K24070; EC 2.4.2.30]
G6pd (24377): glucose-6-phosphate 1-dehydrogenase [K00036; EC 1.1.1.49, 1.1.1.363]
Gsr (116686): glutathione reductase [K00383; EC 1.8.1.7]
Tgfbr1 (29591): TGF-beta receptor type-1 precursor [K04674; EC 2.7.11.30]
Tgfbr2 (81810): TGF-beta receptor type-2 precursor [K04388; EC 2.7.11.30]
Smad2 (29357): mothers against decapentaplegic homolog 2 [K04500]
Smad3 (25631): mothers against decapentaplegic homolog 3 [K23605]
Plcb1 (24654): 1-phosphatidylinositol 4,5-bisphosphate phosphodiesterase beta-1 [K05858; EC 3.1.4.11]
Plcb3 (29322): 1-phosphatidylinositol 4,5-bisphosphate phosphodiesterase beta-3 [K05858; EC 3.1.4.11]
Plcb2 (85240): 1-phosphatidylinositol 4,5-bisphosphate phosphodiesterase beta-2 [K05858; EC 3.1.4.11]
Plcb4 (25031): 1-phosphatidylinositol 4,5-bisphosphate phosphodiesterase beta-4 [K05858; EC 3.1.4.11]
Ace (24310): angiotensin-converting enzyme precursor [K01283; EC 3.4.15.1]
Ace3 (498012): angiotensin I converting enzyme (peptidyl-dipeptidase A) 3 precursor [K01283; EC 3.4.15.1]

[Compounds on the reference map, across all species]
H2O; ATP; NADPH; NADP+; Pyruvate; Acetyl-CoA; Hydrogen peroxide; D-Glucose; UDP-N-acetyl-alpha-D-glucosamine; Glutathione; Calcium cation; D-Fructose 6-phosphate; D-Glucose 6-phosphate; D-Fructose; D-Glyceraldehyde 3-phosphate; Glutathione disulfide; Fatty acid; Diacylglycerol; N-Acylsphingosine; 3-Phospho-D-glyceroyl phosphate; L-Carnitine; D-Glucosamine 6-phosphate; Starch; Nitric oxide; Methylglyoxal; Superoxide; D-Sorbitol; Angiotensin I; Angiotensin II; Long-chain acyl-CoA; Phosphatidylinositol-3,4,5-trisphosphate; alpha-D-Glucosamine 1-phosphate; Hydroxyl radical; [Protein]-N(epsilon)-(carboxymethyl)lysine; [Protein]-N(epsilon)-(carboxyethyl)lysine; [Protein]-pyrraline; [Protein]-pentosidine; Fructose 3-phosphate; 3-Deoxyglucosone

[Related pathways]
Glycolysis / Gluconeogenesis; Citrate cycle (TCA cycle); Oxidative phosphorylation; Amino sugar and nucleotide sugar metabolism; PPAR signaling pathway; Sphingolipid signaling pathway; mTOR signaling pathway; Apoptosis; Cardiac muscle contraction; TGF-beta signaling pathway; Renin-angiotensin system; Insulin signaling pathway; Type II diabetes mellitus; Insulin resistance; AGE-RAGE signaling pathway in diabetic complications; Type I diabetes mellitus

[References]
Riehle C and Bauersachs J. Of mice and men: models and mechanisms of diabetic cardiomyopathy. Basic Res Cardiol 114:2 (2018) doi:10.1007/s00395-018-0711-0
Huynh K et al. Diabetic cardiomyopathy: mechanisms and new treatment strategies targeting antioxidant signaling pathways. Pharmacol Ther 142:375-415 (2014) doi:10.1016/j.pharmthera.2014.01.003
Lorenzo-Almoros A et al. Diagnostic approaches for diabetic cardiomyopathy. Cardiovasc Diabetol 16:28 (2017) doi:10.1186/s12933-017-0506-x
Tan Y et al. Mechanisms of diabetic cardiomyopathy and potential therapeutic strategies: preclinical and clinical evidence. Nat Rev Cardiol 17:585-607 (2020) doi:10.1038/s41569-020-0339-2
Zamora M and Villena JA. Contribution of Impaired Insulin Signaling to the Pathogenesis of Diabetic Cardiomyopathy. Int J Mol Sci 20:E2833 (2019) doi:10.3390/ijms20112833
Palomer X et al. Emerging Actors in Diabetic Cardiomyopathy: Heartbreaker Biomarkers or Therapeutic Targets? Trends Pharmacol Sci 39:452-467 (2018) doi:10.1016/j.tips.2018.02.010
Mishra PK et al. Diabetic Cardiomyopathy: An Immunometabolic Perspective. Front Endocrinol (Lausanne) 8:72 (2017) doi:10.3389/fendo.2017.00072
Chong CR et al. Metabolic Remodeling in Diabetic Cardiomyopathy. Cardiovasc Res 113:422-430 (2017) doi:10.1093/cvr/cvx018
Brownlee M. Biochemistry and molecular cell biology of diabetic complications. Nature 414:813-20 (2001) doi:10.1038/414813a
Gollmer J et al. Established and Emerging Mechanisms of Diabetic Cardiomyopathy. J Lipid Atheroscler 8:26-47 (2019) doi:10.12997/jla.2019.8.1.26
Boudina S and Abel ED. Diabetic cardiomyopathy revisited. Circulation 115:3213-23 (2007) doi:10.1161/CIRCULATIONAHA.106.679597
Varma U et al. Molecular mechanisms of cardiac pathology in diabetes - Experimental insights. Biochim Biophys Acta Mol Basis Dis 1864:1949-1959 (2018) doi:10.1016/j.bbadis.2017.10.035
Mandavia CH et al. Molecular and metabolic mechanisms of cardiac dysfunction in diabetes. Life Sci 92:601-8 (2013) doi:10.1016/j.lfs.2012.10.028
Falcao-Pires I and Leite-Moreira AF. Diabetic cardiomyopathy: understanding the molecular and cellular basis to progress in diagnosis and treatment. Heart Fail Rev 17:325-44 (2012) doi:10.1007/s10741-011-9257-z
Westermeier F et al. New Molecular Insights of Insulin in Diabetic Cardiomyopathy. Front Physiol 7:125 (2016) doi:10.3389/fphys.2016.00125
Randhawa VK et al. How Diabetes and Heart Failure Modulate Each Other and Condition Management. Can J Cardiol S0828-282X(20)31115-6 (2020) doi:10.1016/j.cjca.2020.11.014
Athithan L et al. Diabetic cardiomyopathy: Pathophysiology, theories and evidence to date. World J Diabetes 10:490-510 (2019) doi:10.4239/wjd.v10.i10.490
Murarka S and Movahed MR. Diabetic cardiomyopathy. J Card Fail 16:971-9 (2010) doi:10.1016/j.cardfail.2010.07.249
Thomas CM et al. Cardiac-specific suppression of NF-kappaB signaling prevents diabetic cardiomyopathy via inhibition of the renin-angiotensin system. Am J Physiol Heart Circ Physiol 307:H1036-45 (2014) doi:10.1152/ajpheart.00340.2014
Brahma MK et al. My Sweetheart Is Broken: Role of Glucose in Diabetic Cardiomyopathy. Diabetes Metab J 41:1-9 (2017) doi:10.4093/dmj.2017.41.1.1
Singh VP et al. Intracellular angiotensin II production in diabetic rats is correlated with cardiomyocyte apoptosis, oxidative stress, and cardiac fibrosis. Diabetes 57:3297-306 (2008) doi:10.2337/db08-0805
Singh VP et al. Activation of the intracellular renin-angiotensin system in cardiac fibroblasts by high glucose: role in extracellular matrix production. Am J Physiol Heart Circ Physiol 294:H1675-84 (2008) doi:10.1152/ajpheart.91493.2007
Jia G et al. Insulin resistance and hyperinsulinaemia in diabetic cardiomyopathy. Nat Rev Endocrinol 12:144-53 (2016) doi:10.1038/nrendo.2015.216
Kim JA et al. Role of mitochondrial dysfunction in insulin resistance. Circ Res 102:401-14 (2008) doi:10.1161/CIRCRESAHA.107.165472
Ormazabal V et al. Association between insulin resistance and the development of cardiovascular disease. Cardiovasc Diabetol 17:122 (2018) doi:10.1186/s12933-018-0762-4
Evangelista I et al. Molecular Dysfunction and Phenotypic Derangement in Diabetic Cardiomyopathy. Int J Mol Sci 20:E3264 (2019) doi:10.3390/ijms20133264
Joshi M et al. Conundrum of pathogenesis of diabetic cardiomyopathy: role of vascular endothelial dysfunction, reactive oxygen species, and mitochondria. Mol Cell Biochem 386:233-49 (2014) doi:10.1007/s11010-013-1861-x
Knapp M et al. Vascular endothelial dysfunction, a major mediator in diabetic cardiomyopathy. Acta Pharmacol Sin 40:1-8 (2019) doi:10.1038/s41401-018-0042-6
Asbun J and Villarreal FJ. The pathogenesis of myocardial fibrosis in the setting of diabetic cardiomyopathy. J Am Coll Cardiol 47:693-700 (2006) doi:10.1016/j.jacc.2005.09.050
Levick SP and Widiapradja A. The Diabetic Cardiac Fibroblast: Mechanisms Underlying Phenotype and Function. Int J Mol Sci 21:E970 (2020) doi:10.3390/ijms21030970
